One subsystem of Gut microbiome atlas model msp_1984, a genome-scale metabolic model of unclassified Muribaculaceae (metagenomic species pangenome msp_1984): 3 reactions.
The model file names no subsystems; reactions are grouped by the subsystem or pathway that their identifiers have in BiGG, VMH, KEGG or MetaCyc, so a group may be only a fragment of its pathway.

reaction | equation | compartment | EC | gene rule | PMID
Acetyl-CoA:1-alkyl-sn-glycero-3-phosphate 2-O-acetyltransferase | Acyl-CoA + 1-Alkyl-sn-glycero-3-phosphate -> CoA + 2-Acyl-1-alkyl-sn-glycero-3-phosphate | cytosol | 2.3.1.51 | - | -
Plasmenylethanolamine 2-acylhydrolase | H2O + Plasmenylethanolamine -> Carboxylic acid + H+ + 1-Alkenylglycerophosphoethanolamine | cytosol | 3.1.1.4 | - | -
Plasmanylcholine 2-acylhydrolase | H2O + 1-Radyl-2-acyl-sn-glycero-3-phosphocholine -> Carboxylic acid + H+ + 1-Alkyl-sn-glycero-3-phosphocholine | cytosol | 3.1.1.4 | - | -

Subsystem: Ether lipid metabolism